Organism: Rhodococcus jostii RHA1, genome GCF_000014565.1 (Actinomycetota); 8 of 12 orthologous groups of one pathway present.

- AtpA, FoF1-type ATP synthase, alpha subunit (COG0056; EC 7.1.2.2): RHA1_RS07155 (WP_005252958.1, 547 aa)
- AtpD, FoF1-type ATP synthase, beta subunit (COG0055; EC 7.1.2.2): RHA1_RS07145 (WP_005252960.1, 483 aa)
- AtpG, FoF1-type ATP synthase, gamma subunit (COG0224; EC 7.1.2.2): RHA1_RS07150 (WP_009474166.1, 326 aa)
- AtpH, FoF1-type ATP synthase, delta subunit (COG0712; EC 7.1.2.2): RHA1_RS07160 (WP_009474167.1, 275 aa)
- AtpC, FoF1-type ATP synthase, epsilon subunit (COG0355; EC 7.1.2.2): RHA1_RS07140 (WP_005252961.1, 122 aa)
- AtpB, FoF1-type ATP synthase, membrane subunit a (COG0356; EC 7.1.2.2): RHA1_RS07175 (WP_009474169.1, 260 aa)
- AtpF, FoF1-type ATP synthase, membrane subunit b or b' (COG0711; EC 7.1.2.2): RHA1_RS07165 (WP_009474168.1, 185 aa)
- AtpE, FoF1-type ATP synthase, membrane subunit c/Archaeal/vacuolar-type H+-ATPase, subunit K (COG0636; EC 7.1.2.2): RHA1_RS07170 (WP_005252955.1, 81 aa)
Not found in this genome: AtpI (COG3312), AtpZ (COG5336), Atp1 (COG5756), AtpR (COG5757)

Pathway or system: FoF1-type ATP synthase.
